# Carbapenem biosynthesis - Cupriavidus necator N-1
KEGG pathway cnc00332
Organism: Cupriavidus necator N-1 (Prokaryotes > Bacteria > Betaproteobacteria > Cupriavidus)
Projected from a reference pathway through KEGG orthologs, so not all of it need apply to this organism.
Class: Metabolism > Biosynthesis of other secondary metabolites

## Reactions
L-Glutamate => L-Glutamyl 5-phosphate. ATP + L-Glutamate <=> ADP + L-Glutamyl 5-phosphate (R00239, EC 2.7.2.11). Catalysed by glutamate 5-kinase: proB (CNE_1c31850).
L-Glutamyl 5-phosphate => L-Glutamate 5-semialdehyde. L-Glutamate 5-semialdehyde + Orthophosphate + NADP+ <=> L-Glutamyl 5-phosphate + NADPH + H+ (R03313, EC 1.2.1.41). Catalysed by glutamate-5-semialdehyde dehydrogenase: proA (CNE_1c30930).
